Motor proteins - Salvia hispanica (chia)
KEGG pathway shis04814
Organism: Salvia hispanica (chia) (Eukaryotes > Plants > Eudicots > Mint family)
Derived from the reference map by orthology, which does not show that the pathway is active here.
Class: Cellular Processes > Cell motility

Genes:
* 125187788: uncharacterized protein LOC125187788 [K10418]
* 125207202: dynein light chain 1, cytoplasmic-like [K10418]
* 125211242: dynein light chain 1, cytoplasmic-like [K10418]
* 125212139: dynein light chain 2, cytoplasmic [K10418]
* 125221574: probable dynein light chain [K10418]
* 125221943: dynein light chain 1, cytoplasmic-like [K10418]
* 125221944: dynein light chain LC6, flagellar outer arm-like [K10418]
* 125222939: dynein light chain LC6, flagellar outer arm-like [K10418]
* 125218481: F-actin-capping protein subunit alpha-like [K10364]
* 125203274: F-actin-capping protein subunit alpha-like [K10364]
* 125218725: probable F-actin-capping protein subunit beta [K10365]
* 125201541: probable F-actin-capping protein subunit beta [K10365]
* 125187779: tubulin alpha chain-like [K07374]
* 125188388: tubulin alpha-3 chain isoform X1 [K07374]
* 125216814: tubulin alpha-5 chain-like [K07374]
* 125195749: tubulin alpha chain-like [K07374]
* 125196225: tubulin alpha chain-like [K07374]
* 125198569: tubulin alpha chain isoform X1 [K07374]
* 125198625: tubulin alpha chain isoform X1 [K07374]
* 125188556: tubulin beta chain [K07375]
* 125190924: tubulin beta-5 chain [K07375]
* 125192351: tubulin beta chain-like [K07375]
* 125205855: tubulin beta-3 chain-like [K07375]
* 125210760: tubulin beta chain-like [K07375]
* 125211045: tubulin beta chain-like [K07375]
* 125219986: tubulin beta chain-like [K07375]
* 125213604: tubulin beta-2 chain [K07375]
* 125213789: tubulin beta-1 chain-like [K07375]
* 125213896: tubulin beta-1 chain [K07375]
* 125214316: tubulin beta chain-like [K07375]
* 125223274: tubulin beta-3 chain-like [K07375]
* 125223430: tubulin beta-2 chain-like [K07375]
* 125223470: tubulin beta chain-like [K07375]
* 125197352: tubulin gamma-1 chain [K10389]
* 125205762: kinesin-like protein KIN-5D isoform X1 [K10398]
* 125207517: kinesin-like protein KIN-5B [K10398]
* 125210996: kinesin-like protein KIN-5C [K10398]
* 125218894: kinesin-like protein KIN-5D [K10398]
* 125212711: kinesin-like protein KIN-5D [K10398]
* 125213230: kinesin-like protein KIN-5D [K10398]
* 125213630: kinesin-like protein KIN-5D isoform X1 [K10398]
* 125188546: kinesin-like protein KIN-7F [K11498]
* 125188744: kinesin-like protein KIN-7D, mitochondrial isoform X1 [K11498]
* 125215925: kinesin-like protein KIN-7E isoform X1 [K11498]
* 125205367: kinesin-like protein KIN-7K, chloroplastic [K11498]
* 125193045: kinesin-like protein KIN-7O isoform X1 [K11498]
* 125193310: kinesin-like protein NACK1 [K11498]
* ZCF125 (125218527): kinesin-like protein KIN-7N [K11498]
* TES (125211266): kinesin-like protein NACK2 isoform X1 [K11498]
* 125221211: kinesin-like protein KIN-7C, mitochondrial isoform X1 [K11498]
* 125221480: kinesin-like protein KIN-7C [K11498]
* 125201446: kinesin-like protein KIN-7G [K11498]
* 125201544: kinesin-like protein KIN-7D, mitochondrial [K11498]
* 125213960: kinesin-like protein KIN-7F [K11498]
* 125214556: kinesin-like protein KIN-7D, mitochondrial [K11498]
* 125214625: kinesin-like protein KIN-7G isoform X1 [K11498]
* 125215191: kinesin-like protein NACK1 [K11498]
* 125205287: kinesin-like protein KIN-10B isoform X1 [K10403]
* 125212157: kinesin-like protein KIN-10C isoform X1 [K10403]
* 125216091: kinesin-like protein KIN-12E [K10400]
* 125216854: kinesin-like protein KIN-12F [K10400]
* 125192795: kinesin-like protein KIN-12B [K10400]
* POK1 (125196256): kinesin-like protein KIN-12C [K10400]
* 125197244: kinesin-like protein KIN-12F [K10400]
* POK2 (125221977): kinesin-like protein KIN-12D [K10400]
* KINESIN-12B (125202156): kinesin-like protein KIN-12B [K10400]
* 125186197: kinesin-like protein KIN-13B isoform X1 [K10393]
* 125192175: kinesin-like protein KIN-13A [K10393]
* 125207935: kinesin-like protein KIN-13B [K10393]
* 125223501: kinesin-like protein KIN-13A [K10393]
* 125203968: kinesin-like protein KIN-13B [K10393]
* ATK3 (125197246): kinesin-like protein KIN-14N isoform X1 [K10405; EC 5.6.1.4]
* 125211809: kinesin-like protein KIN-14N [K10405; EC 5.6.1.4]
* 125203049: kinesin-like protein KIN-14N [K10405; EC 5.6.1.4]
* 125186872: kinesin-like protein KIN-14L isoform X1 [K10406]
* 125189447: kinesin-like protein KIN-14C [K10406]
* 125204394: kinesin-like protein KIN-14R [K10406]
* 125216763: kinesin-like protein KIN-14I isoform X1 [K10406]
* 125206261: kinesin-like protein KIN-14G [K10406]
* 125207377: kinesin-like protein KIN-14I isoform X1 [K10406]
* 125196238: kinesin-like protein KIN-14P [K10406]
* 125218727: kinesin-like protein KIN-14I [K10406]
* 125199245: kinesin-like protein KIN-14R [K10406]
* 125220149: kinesin-like protein KIN-14I [K10406]
* 125220969: kinesin-like protein KIN-14S [K10406]
* KP1 (125222452): kinesin-like protein KIN-14F [K10406]
* 125203639: kinesin-like protein KIN-14I [K10406]
* 125203842: kinesin-like protein KIN-14Q [K10406]
* 125204187: kinesin-like protein KIN-14S isoform X1 [K10406]
* 125186976: myosin-6-like [K10357]
* 125187114: myosin-17-like [K10357]
* 125191728: myosin-8-like [K10357]
* 125205478: myosin-9-like isoform X1 [K10357]
* 125205653: myosin-2-like [K10357]
* 125205732: myosin-11-like [K10357]
* XI-I (125216803): myosin-15 [K10357]
* 125196970: myosin-2-like isoform X1 [K10357]
* 125197474: myosin-17-like [K10357]
* 125200763: myosin-12 [K10357]
* 125222254: myosin-9-like [K10357]
* 125222263: LOW QUALITY PROTEIN: myosin-6-like [K10357]
* 125222781: myosin-11-like [K10357]
* 125214732: myosin-2-like [K10357]
* 125203678: LOW QUALITY PROTEIN: myosin-6-like [K10357]
* 125189009: actin-7 [K10355]
* 125189050: actin-7 [K10355]
* 125188041: actin-11-like [K10355]
* 125188411: actin-like [K10355]
* 125207991: actin-75-like [K10355]
* 125196757: actin-1-like [K10355]
* 125219428: actin-like [K10355]
* 125201549: actin-1-like [K10355]
* 125214613: actin-66 [K10355]
* 125223129: actin-like [K10355]
* 125203790: actin-7-like [K10355]
* 125223889: actin-11-like [K10355]
